One subsystem of KBase model GCF_000014905.1, a genome-scale metabolic model of Candidatus Solibacter usitatus Ellin6076: 3 reactions and 3 genes.
The model file names no subsystems; reactions are grouped by the subsystem or pathway that their identifiers have in BiGG, VMH, KEGG or MetaCyc, so a group may be only a fragment of its pathway.

1. UDP-N-acetylmuramate:L-alanine ligase (ADP-forming), EC 6.3.2.8
   ATP + L-Alanine + UDP-MurNAc -> ADP + Phosphate + H+ + UDP-N-acetylmuramoyl-L-alanine  (cytosol)
   Genes: ACID_RS37340
   KEGG R03193

2. UDP-N-acetylmuramoyl-L-alanine:D-glutamate ligase(ADP-forming), EC 6.3.2.9
   ATP + D-Glutamate + UDP-N-acetylmuramoyl-L-alanine -> ADP + Phosphate + H+ + UDP-N-acetylmuramoyl-L-alanyl-D-glutamate  (cytosol)
   Genes: ACID_RS37355
   KEGG R02783

3. glutamate racemase, EC 5.1.1.3
   L-Glutamate <-> D-Glutamate  (cytosol)
   Genes: ACID_RS37315
   KEGG R00260

Genes: ACID_RS37340, ACID_RS37355, ACID_RS37315

Subsystem: D-Glutamine and D-glutamate metabolism